Organism: Eremothecium cymbalariae DBVPG#7215. Proteins placed by automatic annotation (unreviewed entries).

Sub-pathway: AMP from adenine
Step 1 of 1: adenine phosphoribosyltransferase (EC 2.4.2.7). Genes: Ecym_4092 (G8JT18)
  AMP + diphosphate = 5-phospho-alpha-D-ribose 1-diphosphate + adenine [RHEA:16609]

Sub-pathway: AMP from adenosine
Step 1 of 1: adenosine kinase (EC 2.7.1.20). Genes: Ecym_7190 (G8JW23)
  adenosine + ATP = AMP + ADP + H(+) [RHEA:20824]

Pathway: AMP biosynthesis via salvage pathway (purine metabolism) in Eremothecium cymbalariae DBVPG#7215.
